XMP biosynthesis via de novo pathway in Cafeteria roenbergensis

Class: Purine metabolism. Proteins placed by automatic annotation (unreviewed entries).

Sub-pathway: XMP from IMP
Step 1 of 1: IMP dehydrogenase (EC 1.1.1.205). Genes: FNF29_00636 (A0A5A8CXL7)
  IMP + NAD(+) + H2O = XMP + NADH + H(+) [RHEA:11708]
